AMP biosynthesis via de novo pathway in Marinomonas posidonica IVIA-Po-181

Class: Purine metabolism. Proteins placed by automatic annotation (unreviewed entries).

Sub-pathway: AMP from IMP
Step 1 of 2: adenylosuccinate synthase (EC 6.3.4.4). Genes: purA (Mar181_1444, F6CXD4)
  IMP + L-aspartate + GTP = N(6)-(1,2-dicarboxyethyl)-AMP + GDP + phosphate + 2 H(+) [RHEA:15753]
Step 2 of 2: adenylosuccinate lyase (EC 4.3.2.2). Genes: Mar181_0966 (F6CTG6)
  (2S)-2-[5-amino-1-(5-phospho-beta-D-ribosyl)imidazole-4-carboxamido]succinate = 5-amino-1-(5-phospho-beta-D-ribosyl)imidazole-4-carboxamide + fumarate [RHEA:23920]
  N(6)-(1,2-dicarboxyethyl)-AMP = fumarate + AMP [RHEA:16853]
